One subsystem of EMBL GEMs Arcobacter cibarius LMG 21996, a genome-scale metabolic model of Arcobacter cibarius LMG 21996: 31 reactions and 7 genes.
The model file names no subsystems; reactions are grouped by the subsystem or pathway that their identifiers have in BiGG, VMH, KEGG or MetaCyc, so a group may be only a fragment of its pathway.

- FAD + Tetradecanoyl-CoA (n-C14:0CoA) ⇌ FADH2 + Trans-Tetradec-2-enoyl-CoA in the cytosol. Acyl-CoA dehydrogenase (tetradecanoyl-CoA) (EC 1.3.99.3), no gene assigned.
- Tetradecenoyl-CoA (n-C14:1CoA) ⇌ Trans-Tetradec-2-enoyl-CoA in the cytosol. 3-cis-2-trans-enoyl-CoA isomerase (EC 5.3.3.8), encoded by WP_024776225.1.
- Hexadecenoyl-CoA (n-C16:1CoA) ⇌ Trans-Hexadec-2-enoyl-CoA in the cytosol. 3-cis-2-trans-enoyl-CoA isomerase (EC 5.3.3.8), encoded by WP_024776225.1.
- FAD + Palmitoyl-CoA (n-C16:0CoA) ⇌ FADH2 + Trans-Hexadec-2-enoyl-CoA in the cytosol. Acyl-CoA dehydrogenase (hexadecanoyl-CoA) (EC 1.3.99.3), no gene assigned.
- Octadecenoyl-CoA (n-C18:1CoA) ⇌ Trans-Octadec-2-enoyl-CoA in the cytosol. 3-cis-2-trans-enoyl-CoA isomerase (EC 5.3.3.8), encoded by WP_024776225.1.
- (S)-3-Hydroxyoctadecanoyl-CoA ⇌ H2O + Trans-Octadec-2-enoyl-CoA in the cytosol. 3-hydroxyacyl-CoA dehydratase (3-hydroxyoctadecanoyl-CoA) (EC 4.2.1.134), no gene assigned.
- (S)-3-Hydroxyoctadecanoyl-CoA + NAD+ → 3-Oxooctadecanoyl-CoA + H+ + NADH in the cytosol. 3-hydroxyacyl-CoA dehydrogenase (3-oxooctadecanoyl-CoA) (EC 1.1.1.35), encoded by WP_024776225.1.
- 3-Oxooctadecanoyl-CoA + CoA ⇌ Acetyl-CoA + Palmitoyl-CoA (n-C16:0CoA) in the cytosol. Acetyl-CoA acyltransferase (hexadecanoyl-CoA), (r), no gene assigned.
- Acetyl-CoA + ATP + Bicarbonate → ADP + H+ + Malonyl-CoA + Phosphate in the cytosol. Acetyl-CoA carboxylase (EC 6.4.1.2), no gene assigned.
- Acyl carrier protein + Malonyl-CoA ⇌ CoA + Malonyl-[acyl-carrier protein] in the cytosol. Malonyl-CoA-ACP transacylase (EC 2.3.1.86), encoded by WP_024775916.1.
- Acetoacetyl-ACP + 14 H+ + 4 Malonyl-[acyl-carrier protein] + 10 NADPH → 4 Acyl carrier protein + 4 CO2 + Dodecanoyl-ACP (n-C12:0ACP) + 5 H2O + 10 NADP+ in the cytosol. Fatty acid biosynthesis (n-C12:0), no gene assigned.
- Acyl carrier protein + Acetyl-CoA ⇌ Acetyl-ACP + CoA in the cytosol. Acetyl-CoA ACP transacylase (EC 2.3.1.86), encoded by WP_024774617.1.
- Acetyl-ACP + H+ + Malonyl-[acyl-carrier protein] → Acyl carrier protein + Acetoacetyl-ACP + CO2 in the cytosol. Beta-ketoacyl-ACP synthase (EC 2.3.1.86), encoded by WP_024775681.1.
- Acetoacetyl-ACP + 17 H+ + 5 Malonyl-[acyl-carrier protein] + 12 NADPH → 5 Acyl carrier protein + 5 CO2 + 6 H2O + Myristoyl-ACP (n-C14:0ACP) + 12 NADP+ in the cytosol. Fatty acid biosynthesis (n-C14:0), encoded by WP_024775638.1 and WP_024775681.1 and WP_024775683.1 and WP_024775805.1.
- Acetoacetyl-ACP + 20 H+ + 6 Malonyl-[acyl-carrier protein] + 14 NADPH → 6 Acyl carrier protein + 6 CO2 + 7 H2O + 14 NADP+ + Palmitoyl-ACP (n-C16:0ACP) in the cytosol. Fatty acid biosynthesis (n-C16:0), encoded by WP_024775638.1 and WP_024775681.1 and WP_024775683.1 and WP_024775805.1.
- Acetoacetyl-ACP + 22 H+ + 7 Malonyl-[acyl-carrier protein] + 15 NADPH → 7 Acyl carrier protein + 7 CO2 + 8 H2O + 15 NADP+ + Cis-octadec-11-enoyl-[acyl-carrier protein] (n-C18:1) in the cytosol. Fatty acid biosynthesis (n-C18:1), encoded by WP_024775638.1 and WP_024775681.1 and WP_024775683.1 and WP_024775805.1.
- Acetyl-CoA + H+ + Malonyl-[acyl-carrier protein] → Acetoacetyl-ACP + CO2 + CoA in the cytosol. Beta-ketoacyl-ACP synthase (2) (EC 2.3.1.180), encoded by WP_024774617.1.
- Acetoacetyl-CoA + H+ + NADH ⇌ (S)-3-Hydroxybutanoyl-CoA + NAD+ in the cytosol. 3-hydroxyacyl-CoA dehydrogenase (acetoacetyl-CoA) (EC 1.1.1.35), no gene assigned.
- (S)-3-Hydroxybutanoyl-CoA + NAD+ → Acetoacetyl-CoA + H+ + NADH in the cytosol. 3-hydroxyacyl-CoA dehydrogenase (acetoacetyl-CoA) (EC 1.1.1.35), encoded by WP_024776225.1.
- 3-Oxohexanoyl-CoA + H+ + NADH ⇌ (S)-3-Hydroxyhexanoyl-CoA + NAD+ in the cytosol. 3-hydroxyacyl-CoA dehydrogenase (3-oxohexanoyl-CoA) (EC 1.1.1.35), no gene assigned.
- (S)-3-Hydroxyhexanoyl-CoA + NAD+ → 3-Oxohexanoyl-CoA + H+ + NADH in the cytosol. 3-hydroxyacyl-CoA dehydrogenase (3-oxohexanoyl-CoA) (EC 1.1.1.35), encoded by WP_024776225.1.
- 3-Oxooctanoyl-CoA + H+ + NADH ⇌ (S)-3-Hydroxyoctanoyl-CoA + NAD+ in the cytosol. 3-hydroxyacyl-CoA dehydrogenase (3-oxooctanoyl-CoA) (EC 1.1.1.35), no gene assigned.
- (S)-3-Hydroxyoctanoyl-CoA + NAD+ → 3-Oxooctanoyl-CoA + H+ + NADH in the cytosol. 3-hydroxyacyl-CoA dehydrogenase (3-oxooctanoyl-CoA) (EC 1.1.1.35), encoded by WP_024776225.1.
- 3-Oxodecanoyl-CoA + H+ + NADH ⇌ (S)-3-Hydroxydecanoyl-CoA + NAD+ in the cytosol. 3-hydroxyacyl-CoA dehydrogenase (3-oxodecanoyl-CoA) (EC 1.1.1.35), no gene assigned.
- (S)-3-Hydroxydecanoyl-CoA + NAD+ → 3-Oxodecanoyl-CoA + H+ + NADH in the cytosol. 3-hydroxyacyl-CoA dehydrogenase (3-oxodecanoyl-CoA) (EC 1.1.1.35), encoded by WP_024776225.1.
- 3-Oxododecanoyl-CoA + H+ + NADH ⇌ (S)-3-Hydroxydodecanoyl-CoA + NAD+ in the cytosol. 3-hydroxyacyl-CoA dehydrogenase (3-oxododecanoyl-CoA) (EC 1.1.1.35), no gene assigned.
- (S)-3-Hydroxydodecanoyl-CoA + NAD+ → 3-Oxododecanoyl-CoA + H+ + NADH in the cytosol. 3-hydroxyacyl-CoA dehydrogenase (3-oxododecanoyl-CoA) (EC 1.1.1.35), encoded by WP_024776225.1.
- 3-Oxotetradecanoyl-CoA + H+ + NADH ⇌ (S)-3-Hydroxytetradecanoyl-CoA + NAD+ in the cytosol. 3-hydroxyacyl-CoA dehydrogenase (3-oxotetradecanoyl-CoA) (EC 1.1.1.35), no gene assigned.
- (S)-3-Hydroxytetradecanoyl-CoA + NAD+ → 3-Oxotetradecanoyl-CoA + H+ + NADH in the cytosol. 3-hydroxyacyl-CoA dehydrogenase (3-oxotetradecanoyl-CoA) (EC 1.1.1.35), encoded by WP_024776225.1.
- 3-Oxohexadecanoyl-CoA + H+ + NADH ⇌ (S)-3-Hydroxyhexadecanoyl-CoA + NAD+ in the cytosol. 3-hydroxyacyl-CoA dehydrogenase (3-oxohexadecanoyl-CoA) (EC 1.1.1.35), no gene assigned.
- (S)-3-Hydroxyhexadecanoyl-CoA + NAD+ → 3-Oxohexadecanoyl-CoA + H+ + NADH in the cytosol. 3-hydroxyacyl-CoA dehydrogenase (3-oxohexadecanoyl-CoA) (EC 1.1.1.35), encoded by WP_024776225.1.

Genes: WP_024774617.1, WP_024775638.1, WP_024775681.1, WP_024775683.1, WP_024775805.1, WP_024776225.1, WP_024775916.1

Subsystem: Membrane Lipid Metabolism